Organism: Oropetium thomaeum
Source: MapMan bin assignment (PLAZA 5.0)

Genes assigned to this bin (1):
- Ot_Chr3_g12593

MapMan bin: Lipid metabolism > fatty acid biosynthesis > mitochondrial fatty acid synthase (mtFAS) system > malonyl-CoA synthetase (mtMCS)
Identifier: 5.1.5.3
Parent bin: Lipid metabolism > fatty acid biosynthesis > mitochondrial fatty acid synthase (mtFAS) system
